One subsystem of Roseitalea-porphyridii (paromita98/RECONSTRUCTION-OF-GENOME-SCALE-METABOLIC-MODEL), a genome-scale metabolic model of Roseitalea porphyridii: 4 reactions.

- NAD + Lithocholate <-> H+ + NADH + 3-Oxo-5beta-cholanate in the cytosol. 3alpha-Hydroxy-5beta-cholanate:NAD+ oxidoreductase (EC 1.1.1.52), no gene assigned.
- NAD + Cholate <-> H+ + NADH + (5beta,7alpha,12alpha)-7,12-dihydroxy-3-oxocholan-24-oate in the cytosol. 3,7,12-trioxo-5beta-cholanate dehydrogenase (EC 1.1.1.52), no gene assigned.
- NAD + Deoxycholate <-> H+ + NADH + (5beta,12alpha)-12-hydroxy-3-oxocholan-24-oate in the cytosol. 3alpha-hydroxycholanate dehydrogenase (NAD+) utilizing DCA (EC 1.1.1.52), no gene assigned.
- NAD [cytosol] + Cholate [extracellular space] <-> H+ [cytosol] + NADH [cytosol] + (5beta,7alpha,12alpha)-7,12-dihydroxy-3-oxocholan-24-oate [extracellular space]. 3-alpha hydroxysteroid dehydrogenase, NAD+ dependent (EC 1.1.1.52), no gene assigned.

Subsystem: bile acid 7alpha-dehydroxylation